Organism: Rattus norvegicus (translated from human by orthology)

Regulation collected from pathway and interaction resources:
A0A0G2K2H2 inhibits [this gene product] [SPIKE; PMID 16678112]
Creb1 (Cyclic AMP-responsive element-binding protein 1) activates [this gene product] [SPIKE; PMID 17099721]
Sp1 (Transcription factor Sp1) activates [this gene product] [SPIKE; PMID 17099721]
Tp53 (Cellular tumor antigen p53) inhibits [this gene product] [KEGG, SPIKE; PMID 16678112]
Signalling regulators without a cited paper, each activates [this gene product]: A0A0G2KAB1, Tesk2 [Wang]
A0A0G2JSI8 regulates transcription of [this gene product] [HTRIdb; PMID 20610535]
Hsf1 induces transcription of [this gene product] [ExTRI, TRRUST, DoRothEA confidence D; PMID 22227292]
Tp53 (Cellular tumor antigen p53) inhibits (majority of sources) or activates [this gene product] [ExTRI, GEREDB, KEGG, KEGG-MEDICUS; PMID 15202001]
Binding partners, no direction known: Pcna [BioGRID, ELM, HINT, SPIKE; PMID 22157819, 19208623, 26903512, 34667155, 16611994]; Rev1 [ELM, HINT, HPRD, Lit-BM-17, SPIKE; PMID 19170759, 23143872, 23220741, 24409475, 26982350, 15189446, 15380106, 22859295, 26903512]

Target: Polk
Identifier: A0A0G2K4L7